Protein biosynthesis > organelle machinery > mitochondrial ribosome > large ribosomal subunit proteome > component mtRPL29
Sorghum bicolor, MapMan bin assignment (PLAZA 5.0)

Identifier: 17.7.1.1.26
Parent bin: Protein biosynthesis > organelle machinery > mitochondrial ribosome > large ribosomal subunit proteome

Genes assigned to this bin (1):
- LOC8069044 (39S ribosomal protein L47, mitochondrial)
